# Other types of O-glycan biosynthesis - Corynebacterium efficiens
KEGG pathway cef00514
Organism: Corynebacterium efficiens (Prokaryotes > Bacteria > Actinomycetota > Corynebacterium)
Projected from a reference pathway through KEGG orthologs, so not all of it need apply to this organism.
Class: Metabolism > Glycan biosynthesis and metabolism

## Reactions
* Dolichyl phosphate D-mannose + [Protein]-L-serine <=> Dolichyl phosphate + G13027 (R07620, EC 2.4.1.109). Catalysed by dolichyl-phosphate-mannose-protein mannosyltransferase: CE0964.
